Organism: Bacteroides luti. Proteins placed by automatic annotation (unreviewed entries).

Sub-pathway: AMP from IMP
Step 1 of 2: adenylosuccinate synthase (EC 6.3.4.4). Genes: purA (SAMN05444405_103200, A0A1M4WY64)
  IMP + L-aspartate + GTP = N(6)-(1,2-dicarboxyethyl)-AMP + GDP + phosphate + 2 H(+) [RHEA:15753]
Step 2 of 2: adenylosuccinate lyase (EC 4.3.2.2). Genes: SAMN05444405_11745 (A0A1M5FN48)
  (2S)-2-[5-amino-1-(5-phospho-beta-D-ribosyl)imidazole-4-carboxamido]succinate = 5-amino-1-(5-phospho-beta-D-ribosyl)imidazole-4-carboxamide + fumarate [RHEA:23920]
  N(6)-(1,2-dicarboxyethyl)-AMP = fumarate + AMP [RHEA:16853]

Pathway: AMP biosynthesis via de novo pathway (purine metabolism) in Bacteroides luti.
